A KEGG organism pathway
Organism: Paenibacillus terrae (Prokaryotes > Bacteria > Bacilli > Paenibacillus)
Derived from the reference map by orthology, which does not show that the pathway is active here.

Reaction sequence 1:
Step 1: Pyruvate => (S)-2-Acetolactate. (S)-2-Acetolactate + CO2 <=> 2 Pyruvate (R00226, EC 2.2.1.6). Catalysed by acetolactate synthase I/II/III large subunit: HPL003_15480, HPL003_19095; acetolactate synthase I/III small subunit: HPL003_15485.
Step 2: (S)-2-Acetolactate <=> 3-Hydroxy-3-methyl-2-oxobutanoic acid (R05071, EC 1.1.1.86). Catalysed by ketol-acid reductoisomerase: HPL003_15490.
Step 3: 3-Hydroxy-3-methyl-2-oxobutanoic acid <=> (R)-2,3-Dihydroxy-3-methylbutanoate. (R)-2,3-Dihydroxy-3-methylbutanoate + NADP+ <=> 3-Hydroxy-3-methyl-2-oxobutanoic acid + NADPH + H+ (R04440, EC 1.1.1.86). Catalysed by ketol-acid reductoisomerase: HPL003_15490.
- Alternative to steps 2-3: (S)-2-Acetolactate => (R)-2,3-Dihydroxy-3-methylbutanoate. (R)-2,3-Dihydroxy-3-methylbutanoate + NADP+ <=> (S)-2-Acetolactate + NADPH + H+ (R04439, EC 1.1.1.86). Catalysed by ketol-acid reductoisomerase: HPL003_15490.
Step 4: (R)-2,3-Dihydroxy-3-methylbutanoate => 3-Methyl-2-oxobutanoic acid. (R)-2,3-Dihydroxy-3-methylbutanoate <=> 3-Methyl-2-oxobutanoic acid + H2O (R04441, EC 4.2.1.9). Catalysed by dihydroxy-acid dehydratase: HPL003_27650.
Step 5: 3-Methyl-2-oxobutanoic acid => L-Valine. L-Valine + 2-Oxoglutarate <=> 3-Methyl-2-oxobutanoic acid + L-Glutamate (R01214, EC 2.6.1.42). Catalysed by branched-chain amino acid aminotransferase: HPL003_00010.
Step 6: New starting compound: 2-Oxobutanoate => (S)-2-Aceto-2-hydroxybutanoate. Pyruvate + 2-Oxobutanoate <=> (S)-2-Aceto-2-hydroxybutanoate + CO2 (R08648, EC 2.2.1.6). Catalysed by acetolactate synthase I/II/III large subunit: HPL003_15480, HPL003_19095; acetolactate synthase I/III small subunit: HPL003_15485.
Step 7: (S)-2-Aceto-2-hydroxybutanoate <=> (R)-3-Hydroxy-3-methyl-2-oxopentanoate (R05069, EC 1.1.1.86). Catalysed by ketol-acid reductoisomerase: HPL003_15490.
Step 8: (R)-3-Hydroxy-3-methyl-2-oxopentanoate <=> (R)-2,3-Dihydroxy-3-methylpentanoate. (R)-2,3-Dihydroxy-3-methylpentanoate + NADP+ <=> (R)-3-Hydroxy-3-methyl-2-oxopentanoate + NADPH + H+ (R05068, EC 1.1.1.86). Catalysed by ketol-acid reductoisomerase: HPL003_15490.
Step 9: (R)-2,3-Dihydroxy-3-methylpentanoate => (S)-3-Methyl-2-oxopentanoic acid. (R)-2,3-Dihydroxy-3-methylpentanoate <=> (S)-3-Methyl-2-oxopentanoic acid + H2O (R05070, EC 4.2.1.9). Catalysed by dihydroxy-acid dehydratase: HPL003_27650.
Step 10: (S)-3-Methyl-2-oxopentanoic acid => L-Isoleucine. L-Isoleucine + 2-Oxoglutarate <=> (S)-3-Methyl-2-oxopentanoic acid + L-Glutamate (R02199, EC 2.6.1.42). Catalysed by branched-chain amino acid aminotransferase: HPL003_00010.

Reaction sequence 2:
Step 1: 3-Methyl-2-oxobutanoic acid + Acetyl-CoA => alpha-Isopropylmalate. alpha-Isopropylmalate + CoA <=> Acetyl-CoA + 3-Methyl-2-oxobutanoic acid + H2O (R01213, EC 2.3.3.13). Catalysed by 2-isopropylmalate synthase: HPL003_15495, HPL003_17055, HPL003_20780.
Step 2: alpha-Isopropylmalate <=> (2R,3S)-3-Isopropylmalate. alpha-Isopropylmalate <=> 2-Isopropylmaleate + H2O (R03968, EC 4.2.1.33). Catalysed by 3-isopropylmalate/(R)-2-methylmalate dehydratase large subunit: HPL003_11240, HPL003_11250, HPL003_23005; 3-isopropylmalate/(R)-2-methylmalate dehydratase small subunit: HPL003_11245, HPL003_23000. Then: (2R,3S)-3-Isopropylmalate <=> 2-Isopropylmaleate + H2O (R04001, EC 4.2.1.33). Catalysed by 3-isopropylmalate/(R)-2-methylmalate dehydratase large subunit: HPL003_11240, HPL003_11250, HPL003_23005; 3-isopropylmalate/(R)-2-methylmalate dehydratase small subunit: HPL003_11245, HPL003_23000.
Step 3: (2R,3S)-3-Isopropylmalate => 4-Methyl-2-oxopentanoate. (2R,3S)-3-Isopropylmalate + NAD+ <=> (2S)-2-Isopropyl-3-oxosuccinate + NADH + H+ (R04426, EC 1.1.1.85). Catalysed by 3-isopropylmalate dehydrogenase: HPL003_11235, HPL003_15500. Then: 4-Methyl-2-oxopentanoate + CO2 <=> (2S)-2-Isopropyl-3-oxosuccinate (R01652). Non-enzymatic.

Reaction sequence 3 (genes listed for only part of it):
Step 1: Pyruvate => (R)-2-Methylmalate. Reaction R07399. No gene is listed for this step.
Step 2: (R)-2-Methylmalate => 2-Methylmaleate. (R)-2-Methylmalate <=> 2-Methylmaleate + H2O (R03896, EC 4.2.1.35). Catalysed by 3-isopropylmalate/(R)-2-methylmalate dehydratase large subunit: HPL003_11240, HPL003_11250, HPL003_23005; 3-isopropylmalate/(R)-2-methylmalate dehydratase small subunit: HPL003_11245, HPL003_23000.
Step 3: 2-Methylmaleate => D-erythro-3-Methylmalate. 2-Methylmaleate + H2O <=> D-erythro-3-Methylmalate (R03898, EC 4.2.1.35). Catalysed by 3-isopropylmalate/(R)-2-methylmalate dehydratase large subunit: HPL003_11240, HPL003_11250, HPL003_23005; 3-isopropylmalate/(R)-2-methylmalate dehydratase small subunit: HPL003_11245, HPL003_23000.
Step 4: D-erythro-3-Methylmalate => 2-Oxobutanoate. 2-Oxobutanoate + CO2 + NADH + H+ <=> D-erythro-3-Methylmalate + NAD+ (R00994, EC 1.1.1.85). Catalysed by 3-isopropylmalate dehydrogenase: HPL003_11235, HPL003_15500.

Further reactions:
- L-Threonine => 2-Oxobutanoate. L-Threonine <=> 2-Oxobutanoate + Ammonia (R00996, EC 4.3.1.19). Catalysed by threonine dehydratase: HPL003_11900.
- L-Leucine <=> 4-Methyl-2-oxopentanoate. L-Leucine + 2-Oxoglutarate <=> 4-Methyl-2-oxopentanoate + L-Glutamate (R01090, EC 2.6.1.42). Catalysed by branched-chain amino acid aminotransferase: HPL003_00010.

This pathway is Valine, leucine and isoleucine biosynthesis - Paenibacillus terrae.
KEGG pathway pta00290
Class: Metabolism > Amino acid metabolism

Modules complete in this genome:
- Valine/isoleucine biosynthesis, pyruvate => valine / 2-oxobutanoate => isoleucine (M00019)
- Isoleucine biosynthesis, threonine => 2-oxobutanoate => isoleucine (M00570)
- Leucine biosynthesis, 2-oxoisovalerate => 2-oxoisocaproate (M00432)
